Organism: Avicennia marina
Source: MapMan bin assignment (PLAZA 5.0)

Genes assigned to this bin (1):
- MSTRG.15649

MapMan bin: Cellular respiration > oxidative phosphorylation > ATP synthase complex > membrane MF0 subcomplex > subunit ATP6
Identifier: 2.4.6.1.7
Parent bin: Cellular respiration > oxidative phosphorylation > ATP synthase complex > membrane MF0 subcomplex
